Pathway: Valine, leucine and isoleucine biosynthesis - Skermanella rosea
KEGG pathway sroe00290
Organism: Skermanella rosea (Prokaryotes > Bacteria > Alphaproteobacteria > Skermanella)
Genes are placed on KEGG's reference pathway by orthology. The organism may not use every step.
Class: Metabolism > Amino acid metabolism

## Valine/isoleucine biosynthesis, pyruvate => valine / 2-oxobutanoate => isoleucine (module M00019, complete in this genome)
Step 1: Pyruvate => (S)-2-Acetolactate. (S)-2-Acetolactate + CO2 <=> 2 Pyruvate (R00226, EC 2.2.1.6). Catalysed by acetolactate synthase I/II/III large subunit: JL101_003115, JL101_003760, JL101_014860; acetolactate synthase I/III small subunit: ilvN (JL101_003755).
Step 2: (S)-2-Acetolactate <=> 3-Hydroxy-3-methyl-2-oxobutanoic acid (R05071, EC 1.1.1.86). Catalysed by ketol-acid reductoisomerase: ilvC (JL101_003750).
Step 3: 3-Hydroxy-3-methyl-2-oxobutanoic acid <=> (R)-2,3-Dihydroxy-3-methylbutanoate. (R)-2,3-Dihydroxy-3-methylbutanoate + NADP+ <=> 3-Hydroxy-3-methyl-2-oxobutanoic acid + NADPH + H+ (R04440, EC 1.1.1.86). Catalysed by ketol-acid reductoisomerase: ilvC.
  Alternative to steps 2-3: (S)-2-Acetolactate => (R)-2,3-Dihydroxy-3-methylbutanoate. (R)-2,3-Dihydroxy-3-methylbutanoate + NADP+ <=> (S)-2-Acetolactate + NADPH + H+ (R04439, EC 1.1.1.86). Catalysed by ketol-acid reductoisomerase: ilvC.
Step 4: (R)-2,3-Dihydroxy-3-methylbutanoate => 3-Methyl-2-oxobutanoic acid. (R)-2,3-Dihydroxy-3-methylbutanoate <=> 3-Methyl-2-oxobutanoic acid + H2O (R04441, EC 4.2.1.9). Catalysed by dihydroxy-acid dehydratase: ilvD (JL101_012485), ilvD (JL101_033690).
Step 5: 3-Methyl-2-oxobutanoic acid => L-Valine. L-Valine + 2-Oxoglutarate <=> 3-Methyl-2-oxobutanoic acid + L-Glutamate (R01214, EC 2.6.1.42). Catalysed by branched-chain amino acid aminotransferase: JL101_016325, JL101_034965.
Step 6: New starting compound: 2-Oxobutanoate => (S)-2-Aceto-2-hydroxybutanoate. Pyruvate + 2-Oxobutanoate <=> (S)-2-Aceto-2-hydroxybutanoate + CO2 (R08648, EC 2.2.1.6). Catalysed by acetolactate synthase I/II/III large subunit: JL101_003115, JL101_003760, JL101_014860; acetolactate synthase I/III small subunit: ilvN.
Step 7: (S)-2-Aceto-2-hydroxybutanoate <=> (R)-3-Hydroxy-3-methyl-2-oxopentanoate (R05069, EC 1.1.1.86). Catalysed by ketol-acid reductoisomerase: ilvC.
Step 8: (R)-3-Hydroxy-3-methyl-2-oxopentanoate <=> (R)-2,3-Dihydroxy-3-methylpentanoate. (R)-2,3-Dihydroxy-3-methylpentanoate + NADP+ <=> (R)-3-Hydroxy-3-methyl-2-oxopentanoate + NADPH + H+ (R05068, EC 1.1.1.86). Catalysed by ketol-acid reductoisomerase: ilvC.
Step 9: (R)-2,3-Dihydroxy-3-methylpentanoate => (S)-3-Methyl-2-oxopentanoic acid. (R)-2,3-Dihydroxy-3-methylpentanoate <=> (S)-3-Methyl-2-oxopentanoic acid + H2O (R05070, EC 4.2.1.9). Catalysed by dihydroxy-acid dehydratase: ilvD.
Step 10: (S)-3-Methyl-2-oxopentanoic acid => L-Isoleucine. L-Isoleucine + 2-Oxoglutarate <=> (S)-3-Methyl-2-oxopentanoic acid + L-Glutamate (R02199, EC 2.6.1.42). Catalysed by branched-chain amino acid aminotransferase: JL101_016325, JL101_034965.

## Leucine biosynthesis, 2-oxoisovalerate => 2-oxoisocaproate (module M00432, complete in this genome)
Step 1: 3-Methyl-2-oxobutanoic acid + Acetyl-CoA => alpha-Isopropylmalate. alpha-Isopropylmalate + CoA <=> Acetyl-CoA + 3-Methyl-2-oxobutanoic acid + H2O (R01213, EC 2.3.3.13). Catalysed by 2-isopropylmalate synthase: JL101_003735, cimA (JL101_011565).
Step 2: alpha-Isopropylmalate <=> (2R,3S)-3-Isopropylmalate. alpha-Isopropylmalate <=> 2-Isopropylmaleate + H2O (R03968, EC 4.2.1.33). Catalysed by 3-isopropylmalate/(R)-2-methylmalate dehydratase large subunit: leuC (JL101_003795); 3-isopropylmalate/(R)-2-methylmalate dehydratase small subunit: leuD (JL101_003800). Then: (2R,3S)-3-Isopropylmalate <=> 2-Isopropylmaleate + H2O (R04001, EC 4.2.1.33). Catalysed by 3-isopropylmalate/(R)-2-methylmalate dehydratase large subunit: leuC; 3-isopropylmalate/(R)-2-methylmalate dehydratase small subunit: leuD.
Step 3: (2R,3S)-3-Isopropylmalate => 4-Methyl-2-oxopentanoate. (2R,3S)-3-Isopropylmalate + NAD+ <=> (2S)-2-Isopropyl-3-oxosuccinate + NADH + H+ (R04426, EC 1.1.1.85). Catalysed by 3-isopropylmalate dehydrogenase: leuB (JL101_003805). Then: 4-Methyl-2-oxopentanoate + CO2 <=> (2S)-2-Isopropyl-3-oxosuccinate (R01652). Non-enzymatic.

## Isoleucine biosynthesis, pyruvate => 2-oxobutanoate (module M00535, partly present)
Step 1: Pyruvate => (R)-2-Methylmalate. Reaction R07399. No gene is listed for this step.
Step 2: (R)-2-Methylmalate => 2-Methylmaleate. (R)-2-Methylmalate <=> 2-Methylmaleate + H2O (R03896, EC 4.2.1.35). Catalysed by 3-isopropylmalate/(R)-2-methylmalate dehydratase large subunit: leuC; 3-isopropylmalate/(R)-2-methylmalate dehydratase small subunit: leuD.
Step 3: 2-Methylmaleate => D-erythro-3-Methylmalate. 2-Methylmaleate + H2O <=> D-erythro-3-Methylmalate (R03898, EC 4.2.1.35). Catalysed by 3-isopropylmalate/(R)-2-methylmalate dehydratase large subunit: leuC; 3-isopropylmalate/(R)-2-methylmalate dehydratase small subunit: leuD.
Step 4: D-erythro-3-Methylmalate => 2-Oxobutanoate. 2-Oxobutanoate + CO2 + NADH + H+ <=> D-erythro-3-Methylmalate + NAD+ (R00994, EC 1.1.1.85). Catalysed by 3-isopropylmalate dehydrogenase: leuB.

## Further reactions
  L-Threonine => 2-Oxobutanoate. L-Threonine <=> 2-Oxobutanoate + Ammonia (R00996, EC 4.3.1.19). Catalysed by threonine dehydratase: JL101_008385.
  L-Leucine <=> 4-Methyl-2-oxopentanoate. L-Leucine + 2-Oxoglutarate <=> 4-Methyl-2-oxopentanoate + L-Glutamate (R01090, EC 2.6.1.42). Catalysed by branched-chain amino acid aminotransferase: JL101_016325, JL101_034965.

## Modules complete in this genome
  Valine/isoleucine biosynthesis, pyruvate => valine / 2-oxobutanoate => isoleucine (M00019)
  Isoleucine biosynthesis, threonine => 2-oxobutanoate => isoleucine (M00570)
  Leucine biosynthesis, 2-oxoisovalerate => 2-oxoisocaproate (M00432)
